Gluconeogenesis in Ampelomyces quisqualis

Class: Carbohydrate biosynthesis. Proteins placed by automatic annotation (unreviewed entries).

Member: triose-phosphate isomerase (EC 5.3.1.1). Genes: BDU57DRAFT_522179 (A0A6A5QD98), BDU57DRAFT_467309 (A0A6A5R1S2)
  D-glyceraldehyde 3-phosphate = dihydroxyacetone phosphate [RHEA:18585]
Member: phosphoenolpyruvate carboxykinase (ATP) (EC 4.1.1.49). Genes: BDU57DRAFT_102727 (A0A6A5QAT4)
  oxaloacetate + ATP = phosphoenolpyruvate + ADP + CO2 [RHEA:18617]
Member: pyruvate carboxylase (EC 6.4.1.1). Genes: BDU57DRAFT_508208 (A0A6A5QXT5)
  hydrogencarbonate + pyruvate + ATP = oxaloacetate + ADP + phosphate + H(+) [RHEA:20844]
